Integrated stress response (ISR) signaling pathway - Empidonax traillii (willow flycatcher)
KEGG pathway etl04156
Organism: Empidonax traillii (willow flycatcher) (Eukaryotes > Animals > Birds > Passeriformes)
Projected from a reference pathway through KEGG orthologs, so not all of it need apply to this organism.
Class: Cellular Processes > Cell growth and death

[Genes]
- EIF2S1 (114062528): eukaryotic translation initiation factor 2 subunit 1 [K03237]
- EIF2S2 (114069085): translation initiation factor 2 subunit 2 [K03238]
- EIF2B1 (114054960): translation initiation factor eIF-2B subunit alpha [K03239]
- EIF2B5 (114060821): translation initiation factor eIF-2B subunit epsilon [K03240]
- EIF2B3 (114061996): translation initiation factor eIF-2B subunit gamma [K03241]
- EIF2S3 (114057663): translation initiation factor 2 subunit 3 [K03242]
- EIF2B4 (114068689): translation initiation factor eIF-2B subunit delta [K03680]
- EIF2B2 (114056010): translation initiation factor eIF-2B subunit beta [K03754]
- HSPA9 (114066655): stress-70 protein, mitochondrial [K04043]
- HSPD1 (114064965): 60 kDa heat shock protein, mitochondrial [K04077; EC 5.6.1.7]
- HSP90AB1 (114059341): heat shock protein HSP 90-beta [K04079]
- HSP90AA1 (114062309): heat shock protein HSP 90-alpha [K04079]
- ATF4 (114055356): cyclic AMP-dependent transcription factor ATF-4 [K04374]
- 114066600: tumor necrosis factor receptor superfamily member 10A-like isoform X1 [K04722]
- 114069860: tumor necrosis factor receptor superfamily member 10B-like [K04722]
- PPP1CC (114055006): serine/threonine-protein phosphatase PP1-gamma catalytic subunit [K06269; EC 3.1.3.16]
- PPP1CA (114063365): serine/threonine-protein phosphatase PP1-alpha catalytic subunit [K06269; EC 3.1.3.16]
- PPP1CB (114064849): serine/threonine-protein phosphatase PP1-beta catalytic subunit [K06269; EC 3.1.3.16]
- MTOR (114056898): serine/threonine-protein kinase mTOR isoform X1 [K07203; EC 2.7.11.1]
- RPTOR (114068210): regulatory-associated protein of mTOR isoform X1 [K07204]
- CHAC1 (114059332): glutathione-specific gamma-glutamylcyclotransferase [K07232; EC 4.3.2.7]
- CHAC2 (114064827): glutathione-specific gamma-glutamylcyclotransferase [K07232; EC 4.3.2.7]
- MLST8 (114064322): target of rapamycin complex subunit LST8 isoform X1 [K08266]
- DDIT4 (114067922): DNA-damage-inducible transcript 4 [K08270]
- GABARAPL2 (114067507): gamma-aminobutyric acid receptor-associated protein-like 2 [K08341]
- GABARAPL1 (114068608): gamma-aminobutyric acid receptor-associated protein-like 1 [K08341]
- 114072747: gamma-aminobutyric acid receptor-associated protein isoform X1 [K08341]
- LONP1 (114065555): lon protease homolog, mitochondrial [K08675; EC 3.4.21.53]
- EIF2AK3 (114067210): eukaryotic translation initiation factor 2-alpha kinase 3 [K08860; EC 2.7.11.1]
- ATF3 (114060886): activating transcription factor 3 [K09032]
- HSPA5 (114061986): endoplasmic reticulum chaperone BiP [K09490; EC 5.6.1.10]
- PMAIP1 (114070069): phorbol-12-myristate-13-acetate-induced protein 1 [K10131]
- TELO2 (114067361): telomere length regulation protein [K11137]
- EIF2AK1 (114054734): eukaryotic translation initiation factor 2-alpha kinase 1 [K16194; EC 2.7.11.1]
- EIF2AK2 (114065176): eukaryotic translation initiation factor 2-alpha kinase 2 [K16195; EC 2.7.11.1]
- EIF2AK4 (114063737): eukaryotic translation initiation factor 2-alpha kinase 4 [K16196; EC 2.7.11.1]
- PPP1R15B (114069116): protein phosphatase 1 regulatory subunit 15B [K17558]
- GRB10 (114055149): growth factor receptor-bound protein 10 [K20064]
- 114056414: DEP domain-containing mTOR-interacting protein-like [K20402]
- DEPTOR (114057984): DEP domain-containing mTOR-interacting protein [K20402]
- TTI1 (114063064): TELO2-interacting protein 1 [K20403]
- CHCHD2 (114060509): coiled-coil-helix-coiled-coil-helix domain-containing protein 2 [K22758]
- CHCHD10 (114061497): coiled-coil-helix-coiled-coil-helix domain-containing protein 10, mitochondrial [K22759]
- OMA1 (114055182): metalloendopeptidase OMA1, mitochondrial [K23010; EC 3.4.24.-]
